Organism: Bos taurus

Receptors in cell-cell communication lists:
- DDR1: listed by ConnectomeDB2025; inferred from the human pair; PMID 9659900
- DDR2: listed by ConnectomeDB2025; inferred from the human pair; PMID 9659900

Ligand: COL5A2